EMBL GEMs Thiobacillus denitrificans RG: genome-scale metabolic model of Thiobacillus denitrificans RG
Built automatically with CarveMe from the RefSeq genome (Machado et al. 2018, PMID 30192979).

The model has 1443 reactions, 1077 metabolites and 633 genes. Metabolites by compartment: cytosol 742, periplasm 204, extracellular space 131.
The model file names no subsystems; reactions are grouped by the subsystem or pathway that their identifiers have in BiGG, VMH, KEGG or MetaCyc, so a group may be only a fragment of its pathway.

Subsystems (reactions, genes):
- Glycerophospholipid metabolism: 186, 24
- Exchange and demand reactions: 134, 0
- Cofactor and Prosthetic Group Biosynthesis: 125, 113
- Cell Envelope Biosynthesis: 103, 37
- Transport, Inner Membrane: 97, 25
- Nucleotide Salvage Pathway: 88, 49
- Transport, Outer Membrane Porin: 78, 4
- Alternate Carbon Metabolism: 52, 47
- Membrane Lipid Metabolism: 39, 15
- Lipopolysaccharide Biosynthesis / Recycling: 38, 20
- Inorganic Ion Transport and Metabolism: 31, 28
- Transport: 28, 24
- Murein Recycling: 28, 21
- Purine and Pyrimidine Biosynthesis: 23, 21
- Transport, Outer Membrane: 21, 10
- Arginine and proline metabolism: 20, 17
- Tyrosine, Tryptophan, and Phenylalanine Metabolism: 20, 20
- Transport, extracellular: 19, 13
- Glycolysis / Gluconeogenesis: 19, 27
- Oxidative Phosphorylation: 16, 28
- Valine, leucine, and isoleucine metabolism: 15, 14
- Folate Metabolism: 13, 10
- Cysteine Metabolism: 12, 12
- Threonine and Lysine Metabolism: 12, 13
- Murein Biosynthesis: 12, 7
- Methionine Metabolism: 11, 10
- PHAs Metabolism: 10, 1
- Histidine metabolism: 10, 13
- Pentose phosphate pathway: 10, 8
- Citric Acid Cycle: 8, 6
- Alanine and Aspartate Metabolism: 8, 11
- Nitrogen metabolism: 7, 5
- Glycine and Serine Metabolism: 7, 8
- Pyruvate metabolism: 6, 6
- Lysine metabolism: 6, 3
- Anaplerotic Reactions: 6, 6
- Reactions with no subsystem: 5, 7
- Fatty acid activation: 5, 2
- Vitamins and Cofactor Biosynthesis: 5, 3
- NAD Metabolism: 5, 4
- Aromatic Compound degradation: 4, 1
- Pyrimidine metabolism: 4, 3
- Fatty Acid Metabolism: 4, 0
- Amino acids and related molecules: 4, 3
- Methylglyoxal Metabolism: 4, 5
- TCA cycle: 3, 2
- Amino Acid Metabolism: 3, 3
- Purine metabolism: 3, 1
- Nucleotides: 3, 3
- Folate biosynthesis: 3, 2
- Galactose metabolism: 3, 1
- Glutamate metabolism: 3, 4
- Glycine, serine, alanine, and threonine metabolism: 3, 2
- Nucleotides and nucleic acids: 2, 1
- Purine synthesis: 2, 1
- Nucleotide Metabolism: 2, 2
- Riboflavin metabolism: 2, 2
- Energy Metabolism: 2, 1
- Glyoxylate Metabolism: 2, 1
- Glutathione metabolism: 2, 3
- Biomass and maintenance functions: 2, 3
- Gluconeogenesis: 2, 1
- Respiration: 2, 2
- Sulfur metabolism: 2, 0
- Urea cycle and metabolism of amino groups: 1, 0
- Aminosugars metabolism: 1, 0
- Thiamine metabolism: 1, 0
- Coenzymes and prosthetic groups: 1, 0
- Purine metabolism (De novo): 1, 2
- Stickland Reaction: 1, 1
- 1 2 Propanediol Catabolism: 1, 1
- Ubiquinone Biosynthesis: 1, 1
- Cellulose Metabolism: 1, 1
- Transport, ABC system: 1, 0
- Alternate Carbon and Nitrogen source, Amines and Polyamines Metabolism: 1, 1
- Fatty Acid Degradation: 1, 1
- Fructose and mannose metabolism: 1, 0
- Photosynthesis: 1, 0
- Carbohydrates and related molecules: 1, 0
- Central Metabolism: 1, 1
- Membrane Metabolism: 1, 0
- Putative Transporters: 1, 0
- Glyoxylate and dicarboxylate metabolism: 1, 4
- Calvin cycle/Pentose phosphate pathway: 1, 1
- Other Amino Acid Metabolism: 1, 0
- Butanoate metabolism: 1, 1
- Channel-type facilitator: 1, 5
- Starch and sucrose metabolism: 1, 1
- Polyprenyl Metabolism: 1, 1
- Terpenoid backbone biosynthesis: 1, 1
- Wood Ljungadhl Pathway: 1, 0
- Other: 1, 0
- Aromatic Acid Breakdown: 1, 1
- Redox Metabolism: 1, 1
- Alternate Carbon source: 1, 0
- Glycine, serine and threonine metabolism: 1, 1
- Glycogen and sucrose metabolism: 1, 1
- Alanine, aspartate and glutamate metabolism: 1, 1
- Oxidoreduction of electron transfer metabolites: 1, 1
- SUCC transport: 1, 1
- FUM transport: 1, 0
- Lipopolysaccharide biosynthesis: 1, 0
- Cofactor and Prosthetic Group Metabolism: 1, 3

Biomass reaction Biomass reaction: 0.000215957 10-Formyltetrahydrofolate + 0.497466 L-Alanine + 0.000215957 S-Adenosyl-L-methionine + 0.286451 L-Arginine + 0.233442 L-Asparagine + 0.233442 L-Aspartate + 52.4155 ATP + 0.00504062 Calcium + 0.00504062 Chloride + 0.000557809 Coenzyme A + 9.68419e-05 Co2+ + 0.129292 CTP + 0.000686609 Cu2+ + 0.0886878 L-Cysteine + 0.0253397 DATP + 0.0261638 DCTP + 0.0261638 DGTP + 0.0253397 DTTP + 0.000215957 Flavin adenine dinucleotide oxidized + 0.00650293 Fe2+ + 0.00756142 Fe3+ + 0.254849 L-Glutamine + 0.254849 L-Glutamate + 0.59329 Glycine + 0.208303 GTP + 47.0666 H2O + 0.0917461 L-Histidine + 0.281354 L-Isoleucine + 0.189029 Potassium + 0.436303 L-Leucine + 0.332324 L-Lysine + 0.148832 L-Methionine + 0.00840103 Magnesium + 0.000215957 5,10-Methylenetetrahydrofolate + 0.000669178 Mn2+ + 9.68419e-05 Menaquinol 8 + 0.00177318 Nicotinamide adenine dinucleotide + 0.000432883 Nicotinamide adenine dinucleotide phosphate + 0.179414 L-Phenylalanine + 0.214074 L-Proline + 0.000215957 Pyridoxal 5'-phosphate + 0.000215957 Riboflavin + 0.208977 L-Serine + 0.004201 Sulfate + 0.000215957 5,6,7,8-Tetrahydrofolate + 0.000215957 Thiamine diphosphate + 0.245675 L-Threonine + 0.0550478 L-Tryptophan + 0.133541 L-Tyrosine + 0.0968419 Undecaprenyl-diphospho-N-acetylmuramoyl-(N-acetylglucosamine)-L-ala-D-glu-meso-2,6-diaminopimeloyl-D-ala-D-ala + 0.139553 UTP + 0.409798 L-Valine + 0.000330231 Zinc => 52.2462 ADP + 52.2462 H+ + 52.242 Phosphate + 0.749462 Diphosphate